Trehalose biosynthesis in Phytophthora palmivora

Class: Glycan biosynthesis. Proteins placed by automatic annotation (unreviewed entries).

Member: trehalose-phosphatase (EC 3.1.3.12). Genes: PHPALM_36571 (A0A2P4WZM8), PHPALM_28368 (A0A2P4XAB5), PHPALM_12047 (A0A2P4Y0S3)
  alpha,alpha-trehalose 6-phosphate + H2O = alpha,alpha-trehalose + phosphate [RHEA:23420]
